MapMan bin: Protein translocation > endoplasmic reticulum > co-translational insertion system > SRP (signal recognition particle) complex > component SRP19
Species: Physcomitrium patens
Database: MapMan bin assignment (MapMan store resource 542)
Identifier: 23.3.1.1.1
Parent bin: Protein translocation > endoplasmic reticulum > co-translational insertion system > SRP (signal recognition particle) complex

Genes assigned to this bin (1):
- pp3c3_17800v3.1
